Organism: Rasamsonia emersonii CBS 393.64. Proteins placed by automatic annotation (unreviewed entries).

Sub-pathway: L-leucine from 3-methyl-2-oxobutanoate
Step 2 of 4: 3-isopropylmalate dehydratase (EC 4.2.1.33). Genes: T310_1466 (A0A0F4Z1P2)
  (2R,3S)-3-isopropylmalate = (2S)-2-isopropylmalate [RHEA:32287]
Step 3 of 4: 3-isopropylmalate dehydrogenase (EC 1.1.1.85). Genes: T310_6321 (A0A0F4YPD3), T310_5950 (A0A0F4YQX8)
  (2R,3S)-3-isopropylmalate + NAD(+) = 4-methyl-2-oxopentanoate + CO2 + NADH [RHEA:32271]

Pathway: L-leucine biosynthesis (amino-acid biosynthesis) in Rasamsonia emersonii CBS 393.64.
